MapMan bin: Vesicle trafficking > autophagosome formation > ATG9-2-18 membrane shuttling complex > ATG27 ATG9-transport factor
Species: Arabidopsis thaliana
Database: MapMan bin assignment (Mercator4 X4, Ensembl Plants 39)
Identifier: 22.5.2.4
Parent bin: Vesicle trafficking > autophagosome formation > ATG9-2-18 membrane shuttling complex

Genes assigned to this bin (1):
- AT2G40316 (autophagy-like protein)
